Pathway: DNA replication - Mucilaginibacter aureus
KEGG pathway maue03030
Organism: Mucilaginibacter aureus (Prokaryotes > Bacteria > Bacteroidota > Mucilaginibacter)
Projected from a reference pathway through KEGG orthologs, so not all of it need apply to this organism.
Only part of this genome's gene assignments is listed here.
Class: Genetic Information Processing > Replication and repair

## Genes
  polA (ACFGVR_05070): DNA polymerase I [K02335; EC 2.7.7.7]
  dnaE (ACFGVR_11810): DNA polymerase III subunit alpha [K02337; EC 2.7.7.7]
  dnaN (ACFGVR_08850): DNA polymerase III subunit beta [K02338; EC 2.7.7.7]
  rnhA (ACFGVR_23000): ribonuclease HI [K03469; EC 3.1.26.4]
